MapMan bin: Cell cycle organisation > cytokinesis > cell-plate formation > SNARE cell-plate vesicle fusion complex
Species: Solanum tuberosum
Database: MapMan bin assignment (PLAZA 5.0)
Identifier: 13.4.2.3
Parent bin: Cell cycle organisation > cytokinesis > cell-plate formation
Child terms with annotated genes: Cell cycle organisation > cytokinesis > cell-plate formation > SNARE cell-plate vesicle fusion complex > Qa-SNARE component KNOLLE (1); Cell cycle organisation > cytokinesis > cell-plate formation > SNARE cell-plate vesicle fusion complex > Qb-SNARE component NPSN11 (1); Cell cycle organisation > cytokinesis > cell-plate formation > SNARE cell-plate vesicle fusion complex > Qc-SNARE component SYP71 (2); Cell cycle organisation > cytokinesis > cell-plate formation > SNARE cell-plate vesicle fusion complex > R-SNARE component VAMP721/VAMP722 (5)

Cell cycle organisation > cytokinesis > cell-plate formation > SNARE cell-plate vesicle fusion complex > Qa-SNARE component KNOLLE (1):
- LOC102589897 (syntaxin-related protein KNOLLE)

Cell cycle organisation > cytokinesis > cell-plate formation > SNARE cell-plate vesicle fusion complex > Qb-SNARE component NPSN11 (1):
LOC102585527

Cell cycle organisation > cytokinesis > cell-plate formation > SNARE cell-plate vesicle fusion complex > Qc-SNARE component SYP71 (2):
- LOC102580450 (syntaxin-71)
- LOC102603109 (syntaxin-71-like)

Cell cycle organisation > cytokinesis > cell-plate formation > SNARE cell-plate vesicle fusion complex > R-SNARE component VAMP721/VAMP722 (5):
LOC102578726, LOC102579175, LOC102583142, LOC102593105, LOC102602618
